Organism: Spirodela polyrhiza
Source: SpirodelaCyc enzyme list, placed on PMN pathways by enzyme name (computationally predicted pathway/genome database)

Reaction steps:
1. ATP + L-methionine + H2O => S-adenosyl-L-methionine + phosphate + diphosphate (EC 2.5.1.6)
   enzyme: methionine adenosyltransferase, encoded by SPIPO3G0072100, SPIPO6G0020200, SPIPO27G0012000
   follows step 4
2. S-adenosyl-L-methionine + a demethylated methyl acceptor => S-adenosyl-L-homocysteine + a methylated methyl acceptor + H+ (EC 2.1.1)
   no enzyme is linked to this step in the database
3. S-adenosyl-L-homocysteine + H2O => L-homocysteine + adenosine (EC 3.3.1.1)
   enzyme: adenosylhomocysteinase, encoded by SPIPO13G0029700, SPIPO9G0067800
4. 5-methyltetrahydropteroyl tri-L-glutamate + L-homocysteine => tetrahydropteroyl tri-L-glutamate + L-methionine (EC 2.1.1.14)
   enzyme: cobalamin-independent homocysteine transmethylase, encoded by SPIPO24G0029000, SPIPO24G0029300, SPIPO2G0004800, SPIPO3G0086200

Genes (9): SPIPO3G0072100, SPIPO6G0020200, SPIPO27G0012000, SPIPO13G0029700, SPIPO9G0067800, SPIPO24G0029000, SPIPO24G0029300, SPIPO2G0004800, SPIPO3G0086200

Pathway name: S-adenosyl-L-methionine cycle II

Identifier: PWY-5041
Synonyms: activated methyl cycle; SAM cycle
Pathway class: S-adenosyl-L-methionine Biosynthesis
Evidence in the reference record: computational

Summary (from the reference record of this pathway):
About 20% of methionine is used as a building block of proteins, and the rest of the methionine pool is converted to S-adenosyl-L-methionine (SAM) which is a methyl donor used for many cellular transmethylation reactions. Utilization of the methyl group of SAM is coupled by recycling of the homocysteinyl moiety and regeneration of methionine via the S-adenosyl-L-methionine cycle II (SAM cycle), also known as the activated methyl cycle. Within the SAM cycle, upon donating the methyl group, SAM is converted to S-adenosyl-L-homocysteine (SAH). SAH is then hydrolyzed to homocysteine by SAH hydrolase. The SAH hydrolase reaction is reversible and the equilibrium favors the synthesis of SAH not the hydrolysis of SAH. Thus removal of the hydrolysis products, homocysteine and adenosine, is critical to continual the SAM cycle, which is achieved by metabolizing homocysteine to methione via methione synthase. SAM is then regenerated from methionine to finish the cycle. The pathway is believed to occur universally in many organisms and is located in the cytosol[PMID 15024005]. The SAM cycle was shown to operate in young tea leaves where caffeine biosynthesis also occurs. The methyl group donated by SAM and the adenosine released from SAH were both incorporated to caffeine [PMID 11418110]. The methyl group is used in the three N-methylation steps of caffeine biosynthesis, whereas adenosine is one of the sources of the purine ring of caffeine.
